Pathway: Aminoacyl-tRNA biosynthesis - Clostridium intestinale
KEGG pathway cint00970
Organism: Clostridium intestinale (Prokaryotes > Bacteria > Clostridia > Clostridium)
Projected from a reference pathway through KEGG orthologs, so not all of it need apply to this organism.
Only part of this genome's gene assignments is listed here.
Class: Genetic Information Processing > Translation

[Reactions]
* L-Aspartate => L-Aspartyl-tRNA(Asn). ATP + L-Aspartate + tRNA(Asn) <=> AMP + Diphosphate + L-Aspartyl-tRNA(Asn) (R03647, EC 6.1.1.23). Catalysed by nondiscriminating aspartyl-tRNA synthetase: aspS (HZF06_01260), aspS (HZF06_04085).
* L-Asparagine => L-Asparaginyl-tRNA(Asn). ATP + L-Asparagine + tRNA(Asn) <=> AMP + Diphosphate + L-Asparaginyl-tRNA(Asn) (R03648, EC 6.1.1.22). Catalysed by asparaginyl-tRNA synthetase: asnS (HZF06_21845).
* L-Asparaginyl-tRNA(Asn) => L-Aspartyl-tRNA(Asn). L-Asparaginyl-tRNA(Asn) + L-Glutamate + Orthophosphate + ADP <=> L-Aspartyl-tRNA(Asn) + L-Glutamine + ATP + H2O (R04212, EC 6.3.5.6). Catalysed by aspartyl-tRNA(Asn)/glutamyl-tRNA(Gln) amidotransferase subunit A: gatA (HZF06_04075); aspartyl-tRNA(Asn)/glutamyl-tRNA(Gln) amidotransferase subunit B: gatB (HZF06_04070); aspartyl-tRNA(Asn)/glutamyl-tRNA(Gln) amidotransferase subunit C: gatC (HZF06_04080).
* L-Glutamine => Glutaminyl-tRNA. ATP + L-Glutamine + tRNA(Gln) <=> AMP + Diphosphate + Glutaminyl-tRNA (R03652, EC 6.1.1.18). Catalysed by glutaminyl-tRNA synthetase: HZF06_07560.
* Glutaminyl-tRNA => L-Glutamyl-tRNA(Gln). Glutaminyl-tRNA + L-Glutamate + Orthophosphate + ADP <=> L-Glutamyl-tRNA(Gln) + L-Glutamine + ATP + H2O (R03905, EC 6.3.5.7). Catalysed by aspartyl-tRNA(Asn)/glutamyl-tRNA(Gln) amidotransferase subunit A: gatA; aspartyl-tRNA(Asn)/glutamyl-tRNA(Gln) amidotransferase subunit B: gatB; aspartyl-tRNA(Asn)/glutamyl-tRNA(Gln) amidotransferase subunit C: gatC.
* L-Isoleucine => L-Isoleucyl-tRNA(Ile). ATP + L-Isoleucine + tRNA(Ile) <=> AMP + Diphosphate + L-Isoleucyl-tRNA(Ile) (R03656, EC 6.1.1.5). Catalysed by isoleucyl-tRNA synthetase: HZF06_22220.
* L-Lysine => L-Lysyl-tRNA. ATP + L-Lysine + tRNA(Lys) <=> AMP + Diphosphate + L-Lysyl-tRNA (R03658, EC 6.1.1.6). Catalysed by lysyl-tRNA synthetase, class II: lysS (HZF06_07440), lysS (HZF06_21610).
* L-Phenylalanine => L-Phenylalanyl-tRNA(Phe). ATP + L-Phenylalanine + tRNA(Phe) <=> AMP + Diphosphate + L-Phenylalanyl-tRNA(Phe) (R03660, EC 6.1.1.20). Catalysed by phenylalanyl-tRNA synthetase alpha chain: pheS (HZF06_14800).
* L-Proline => L-Prolyl-tRNA(Pro). ATP + L-Proline + tRNA(Pro) <=> AMP + Diphosphate + L-Prolyl-tRNA(Pro) (R03661, EC 6.1.1.15). Catalysed by prolyl-tRNA synthetase: HZF06_21410.
* L-Serine => L-Seryl-tRNA(Ser). ATP + L-Serine + tRNA(Ser) <=> AMP + Diphosphate + L-Seryl-tRNA(Ser) (R03662, EC 6.1.1.11). Catalysed by seryl-tRNA synthetase: serS (HZF06_23580).
* L-Threonine => L-Threonyl-tRNA(Thr). ATP + L-Threonine + tRNA(Thr) <=> AMP + Diphosphate + L-Threonyl-tRNA(Thr) (R03663, EC 6.1.1.3). Catalysed by threonyl-tRNA synthetase: thrS (HZF06_20605).
* L-Tryptophan => L-Tryptophanyl-tRNA(Trp). ATP + L-Tryptophan + tRNA(Trp) <=> AMP + Diphosphate + L-Tryptophanyl-tRNA(Trp) (R03664, EC 6.1.1.2). Catalysed by tryptophanyl-tRNA synthetase: trpS (HZF06_04585).
* L-Aspartate => L-Aspartyl-tRNA(Asp). tRNA(Asp) + L-Aspartate + ATP <=> L-Aspartyl-tRNA(Asp) + Diphosphate + AMP (R05577, EC 6.1.1.12, 6.1.1.23). Catalysed by aspartyl-tRNA synthetase: aspS (HZF06_15050); nondiscriminating aspartyl-tRNA synthetase: aspS.
* L-Serine => L-Seryl-tRNA(Sec). ATP + L-Serine + tRNA(Sec) <=> AMP + Diphosphate + L-Seryl-tRNA(Sec) (R08218, EC 6.1.1.11). Catalysed by seryl-tRNA synthetase: serS.

[Other genes on the map]
* HZF06_19400: tRNA-Tyr [K14236]
